MapMan bin: Protein modification > phosphorylation > protein kinase (Aurora)
Species: Brassica rapa
Database: MapMan bin assignment (PLAZA 5.0)
Identifier: 18.4.7
Parent bin: Protein modification > phosphorylation

Genes assigned to this bin (4):
- BraA01t00519Z
- BraA04t18848Z
- BraA05t19521Z
- BraA08t33740Z
